Organism: Marinobacterium aestuarii ST58-10, genome GCF_001651805.1 (Gammaproteobacteria); 5 of 11 orthologous groups of one pathway present.

- SsnA, Cytosine deaminase (COG0402; EC 3.5.4.1): A8C75_RS06275 (WP_067379582.1, 455 aa), A8C75_RS13310 (WP_067383189.1, 396 aa), A8C75_RS13315 (WP_067383192.1, 493 aa), A8C75_RS14750 (WP_227819938.1, 456 aa), A8C75_RS14770 (WP_067383946.1, 487 aa), A8C75_RS19540 (WP_067386050.1, 426 aa), A8C75_RS21155 (WP_067386340.1, 435 aa)
  cytosine + H2O + H(+) = uracil + NH4(+)
- Upp, Uracil phosphoribosyltransferase (COG0035; EC 2.4.2.9): A8C75_RS17140 (WP_067385235.1, 207 aa)
  UMP + diphosphate = 5-phospho-alpha-D-ribose 1-diphosphate + uracil
- PyrR, Uracil phosphoribosyltransferase (COG2065; EC 2.4.2.9): A8C75_RS01455 (WP_067377084.1, 169 aa)
  UMP + diphosphate = 5-phospho-alpha-D-ribose 1-diphosphate + uracil
- NrdB, Ribonucleotide reductase beta subunit (COG0208; EC 1.17.4.1): A8C75_RS06335 (WP_067379609.1, 376 aa)
  a 2'-deoxyribonucleoside 5'-diphosphate + [thioredoxin]-disulfide + H2O = a ribonucleoside 5'-diphosphate + [thioredoxin]-dithiol
- NrdA, Ribonucleotide reductase alpha subunit (COG0209; EC 1.17.4.1): A8C75_RS06330 (WP_067379606.1, 753 aa)
  a 2'-deoxyribonucleoside 5'-diphosphate + [thioredoxin]-disulfide + H2O = a ribonucleoside 5'-diphosphate + [thioredoxin]-dithiol
Not found in this genome: Cdd (COG0295), Udk (COG0572), DeoA (COG0213), Tdk (COG1435), Udp (COG2820), URH1 (COG1957)

Pathway or system: Pyrimidine salvage.
